Organism: Zea mays Oh7B
Source: MaizeGDB_E2P2_Oh7B E2P2 pathway table (computationally predicted pathway/genome database)

Reaction steps:
1. L-glutamate + H2O + NAD+ => 2-oxoglutarate + ammonium + NADH + H+ (EC 1.4.1.2)
   enzyme: glutamate dehydrogenase, encoded by Zm00038ab062250

Genes (1): Zm00038ab062250

This is the pathway L-glutamate degradation I

Identifier: GLUTAMATE-DEG1-PWY
Synonyms: GDH shunt
Pathway class: L-glutamate Degradation
Evidence in the reference record: computational

Summary (from the reference record of this pathway):
Plants have evolved to capture available carbon and nitrogen and to maintain the balance of the two to meet different needs of cells for carbon and nitrogen compounds. The ammonia assimilation cycle, involving glutamine synthetase and glutamate synthase, and the glutamate dehydrogenase shunt (GDH shunt) play important roles in the maintenance of carbon and nitrogen balance. The former stores extra nitrogen in the form of glutamate, the latter returns carbons in the amino acid back to carbon metabolism. Under severe carbon shortage conditions, glutamate is converted to 2-oxoglutarate via the GDH shunt. 2-oxoglutarate then enters the TCA cycle and carbon metabolism. Plants lacking the capability of operating the GDH shunt, such as the glutamate dehydrogenase null mutants, have inhibited growth, especially under stress when carbon metabolism is in intense demand[PMID 8643469]. The GDH shunt is also thought to provide a means in maintaining the internal glutamate concentration which was shown remarkably constant in Arabidopsis leaves. The only enzyme involved in the GDH shunt, glutamate dehydrogenase, is NADH-dependent and is located in the mitochondria.
